Protein homeostasis > ubiquitin-proteasome system > ubiquitin-fold protein conjugation > ubiquitin conjugation (ubiquitylation) > ubiquitin-ligase E3 activities > HECT-type E3 ligase activities
Utricularia gibba, MapMan bin assignment (PLAZA 5.0)

Identifier: 19.2.2.1.4.1
Parent bin: Protein homeostasis > ubiquitin-proteasome system > ubiquitin-fold protein conjugation > ubiquitin conjugation (ubiquitylation) > ubiquitin-ligase E3 activities
Child terms with annotated genes: Protein homeostasis > ubiquitin-proteasome system > ubiquitin-fold protein conjugation > ubiquitin conjugation (ubiquitylation) > ubiquitin-ligase E3 activities > HECT-type E3 ligase activities > monomeric E3 ubiquitin ligase (HECT) (7)

Protein homeostasis > ubiquitin-proteasome system > ubiquitin-fold protein conjugation > ubiquitin conjugation (ubiquitylation) > ubiquitin-ligase E3 activities > HECT-type E3 ligase activities > monomeric E3 ubiquitin ligase (HECT) (7):
- unitig_0.g2351
- unitig_26.g9214
- unitig_32.g11053
- unitig_52.g17374
- unitig_60.g25799
- unitig_62.g23304
- unitig_744.g24671
